Isoleucine, leucine, valine biosynthesis in Melaminivora suipulveris SC2-9

Genome GCF_003008575.1 (Betaproteobacteria); 11 of 11 orthologous groups present.

- IlvA, Threonine deaminase (COG1171; EC 4.3.1.19): C6568_RS04920 (WP_106683158.1, 520 aa), C6568_RS09390 (WP_106683888.1, 399 aa), C6568_RS10900 (WP_106684133.1, 327 aa)
  L-threonine = 2-oxobutanoate + NH4(+)
- IlvB, Acetolactate synthase large subunit (COG0028; EC 2.2.1.6): C6568_RS00465 (WP_106682383.1, 596 aa), C6568_RS00475 (WP_106685268.1, 561 aa), C6568_RS01335 (WP_106685283.1, 599 aa), C6568_RS12705 (WP_106684444.1, 552 aa)
  2 pyruvate + H(+) = (2S)-2-acetolactate + CO2
- IlvH, Acetolactate synthase small subunit (COG0440; EC 2.2.1.6): C6568_RS01330 (WP_106682534.1, 163 aa)
  2 pyruvate + H(+) = (2S)-2-acetolactate + CO2
- IlvC, Ketol-acid reductoisomerase (COG0059; EC 1.1.1.86): C6568_RS01325 (WP_106682533.1, 338 aa)
  (1) (2R)-2,3-dihydroxy-3-methylbutanoate + NADP(+) = (2S)-2-acetolactate + NADPH + H(+). (2) (2R,3R)-2,3-dihydroxy-3-methylpentanoate + NADP(+) = (S)-2-ethyl-2-hydroxy-3-oxobutanoate + NADPH + H(+)
- IlvD, Dihydroxyacid dehydratase (COG0129; EC 4.2.1.9): C6568_RS01020 (WP_106682481.1, 610 aa), C6568_RS02380 (WP_106682714.1, 619 aa)
  (2R)-2,3-dihydroxy-3-methylbutanoate = 3-methyl-2-oxobutanoate + H2O
- LeuA, Isopropylmalate synthase (COG0119; EC 2.3.3.13): C6568_RS01310 (WP_106682530.1, 512 aa), C6568_RS01315 (WP_106682531.1, 580 aa), C6568_RS07850 (WP_106683614.1, 343 aa), C6568_RS11510 (WP_106684238.1, 302 aa)
  3-methyl-2-oxobutanoate + acetyl-CoA + H2O = (2S)-2-isopropylmalate + CoA + H(+)
- LeuC, 3-isopropylmalate dehydratase large subunit (COG0065; EC 4.2.1.33): C6568_RS02935 (WP_106682801.1, 473 aa)
  (2R,3S)-3-isopropylmalate = (2S)-2-isopropylmalate
- LeuD, 3-isopropylmalate dehydratase small subunit (COG0066; EC 4.2.1.33): C6568_RS02945 (WP_106682803.1, 218 aa)
  (2R,3S)-3-isopropylmalate = (2S)-2-isopropylmalate
- IlvE, Branched-chain amino acid aminotransferase (COG0115; EC 2.6.1.42): C6568_RS07995 (WP_106683640.1, 312 aa), C6568_RS12680 (WP_106684439.1, 593 aa), C6568_RS15415 (WP_106684926.1, 305 aa)
  L-leucine + 2-oxoglutarate = 4-methyl-2-oxopentanoate + L-glutamate
- AspB, Alanine aminotransferase (COG0436; EC 2.6.1.2): C6568_RS00315 (WP_106682355.1, 383 aa), C6568_RS02830 (WP_106682781.1, 413 aa), C6568_RS15380 (WP_106684919.1, 394 aa)
  L-alanine + 2-oxoglutarate = pyruvate + L-glutamate
- TyrB, Aromatic amino acid transferase (COG1448; EC 2.6.1.57): C6568_RS17275 (WP_106685175.1, 398 aa)
  an aromatic L-alpha-amino acid + 2-oxoglutarate = an aromatic oxo-acid + L-glutamate
